Organism: Secale cereale
Source: MapMan bin assignment (PLAZA 5.0)

Genes assigned to this bin (11):
GWHGASIY014287, GWHGASIY014355, GWHGASIY015818, GWHGASIY028855, GWHGASIY028865, GWHGASIY020440, GWHGASIY001607, GWHGASIY008085, GWHGASIY024208, GWHGASIY028849, GWHGASIY016136

MapMan bin: Chromatin organisation > post-translational histone modification > histone phosphorylation > protein kinase (MLK)
Identifier: 12.3.5.2
Parent bin: Chromatin organisation > post-translational histone modification > histone phosphorylation
